CTP biosynthesis via de novo pathway in Lactococcus allomyrinae

Class: Pyrimidine metabolism. Proteins placed by automatic annotation (unreviewed entries).

Sub-pathway: UDP from UMP (UMPK route)
Step 1 of 1: UMP kinase (EC 2.7.4.22). Genes: pyrH (D7I46_08010, A0A387BFJ1)
  UMP + ATP = UDP + ADP [RHEA:24400]

Sub-pathway: CTP from UDP
Step 2 of 2: CTP synthase (glutamine hydrolyzing) (EC 6.3.4.2). Genes: pyrG (D7I46_12780, A0A387BLJ8)
  UTP + L-glutamine + ATP + H2O = CTP + L-glutamate + ADP + phosphate + 2 H(+) [RHEA:26426]
  L-glutamine + H2O = L-glutamate + NH4(+) [RHEA:15889]
  UTP + NH4(+) + ATP = CTP + ADP + phosphate + 2 H(+) [RHEA:16597]
